# Isoquinoline alkaloid biosynthesis - Coffea arabica (coffee)
KEGG pathway carb00950
Organism: Coffea arabica (coffee) (Eukaryotes > Plants > Eudicots > Madder family)
The steps and any description are KEGG's general ones. This genome's genes are matched to them by orthology.
Only part of this genome's gene assignments is listed here.
Class: Metabolism > Biosynthesis of other secondary metabolites

Reactions
- Deacetylisoipecoside => 6-O-Methyldeacetylisoipecoside. Deacetylisoipecoside + S-Adenosyl-L-methionine <=> 6-O-Methyldeacetylisoipecoside + S-Adenosyl-L-homocysteine (R11681, EC 2.1.1.-). Catalysed by 7'-O-demethylcephaeline/cephaeline O-methyltransferase: 113728612, 140035835.
- 7'-O-Demethylcephaeline => Cephaeline. 7'-O-Demethylcephaeline + S-Adenosyl-L-methionine <=> Cephaeline + S-Adenosyl-L-homocysteine (R11685, EC 2.1.1.395, 2.1.1.-). Catalysed by 7'-O-demethylcephaeline/cephaeline O-methyltransferase: 113728612, 140035835.
- Cephaeline => Emetine. Cephaeline + S-Adenosyl-L-methionine <=> Emetine + S-Adenosyl-L-homocysteine (R11686, EC 2.1.1.396, 2.1.1.-). Catalysed by 7'-O-demethylcephaeline/cephaeline O-methyltransferase: 113728612, 140035835.
- L-Tyrosine => 3,4-Dihydroxy-L-phenylalanine. Oxygen + 2 L-Tyrosine <=> 2 3,4-Dihydroxy-L-phenylalanine (R00031, EC 1.10.3.1). Catalysed by polyphenol oxidase: 113688811, 113690000, 113690031, 113690038, 113690558, 113690568, 113723894, 113729195, 113729202, 113730934.
- 3,4-Dihydroxy-L-phenylalanine => Dopamine. 3,4-Dihydroxy-L-phenylalanine <=> Dopamine + CO2 (R02080, EC 4.1.1.28). Catalysed by aromatic-L-amino-acid/L-tryptophan decarboxylase: 113690089, 113707994, 113714399, 113717860.
- L-Tyrosine => Tyramine. L-Tyrosine <=> Tyramine + CO2 (R00736, EC 4.1.1.28). Catalysed by aromatic-L-amino-acid/L-tryptophan decarboxylase: 113690089, 113707994, 113714399, 113717860.
